Multi-process regulation > Programmed Cell Death (PCD) system > PCD regulatory protein (CAD1)
Carpinus fangiana, MapMan bin assignment (PLAZA 5.0)

Identifier: 27.2.11
Parent bin: Multi-process regulation > Programmed Cell Death (PCD) system

Genes assigned to this bin (1):
- Cfa001068
